Organism: Venustampulla echinocandica. Proteins placed by automatic annotation (unreviewed entries).

Sub-pathway: lanosterol from farnesyl diphosphate
Step 1 of 3: squalene synthase (EC 2.5.1.21). Genes: BP5553_03156 (A0A370TTF6)
  2 (2E,6E)-farnesyl diphosphate + NADH + H(+) = squalene + 2 diphosphate + NAD(+) [RHEA:32299]
  2 (2E,6E)-farnesyl diphosphate + NADPH + H(+) = squalene + 2 diphosphate + NADP(+) [RHEA:32295]
Step 2 of 3: squalene monooxygenase (EC 1.14.14.17). Genes: BP5553_09647 (A0A370TBK5)
  squalene + reduced [NADPH--hemoprotein reductase] + O2 = (S)-2,3-epoxysqualene + oxidized [NADPH--hemoprotein reductase] + H2O + H(+) [RHEA:25282]

Pathway: lanosterol biosynthesis (terpene metabolism) in Venustampulla echinocandica.
